L-threonine biosynthesis in Heliomicrobium modesticaldum Ice1

Class: Amino-acid biosynthesis. Proteins placed by automatic annotation (unreviewed entries).

Sub-pathway: L-threonine from L-aspartate
Step 1 of 5: aspartate kinase (EC 2.7.2.4). Genes: HM1_1939 (B0TFR7), HM1_2331 (B0THT1)
  L-aspartate + ATP = 4-phospho-L-aspartate + ADP [RHEA:23776]
Step 2 of 5: aspartate-semialdehyde dehydrogenase (EC 1.2.1.11). Genes: asd (HM1_2330, B0THT0)
  L-aspartate 4-semialdehyde + phosphate + NADP(+) = 4-phospho-L-aspartate + NADPH + H(+) [RHEA:24284]
Step 3 of 5: homoserine dehydrogenase (EC 1.1.1.3). Genes: thrA (HM1_1936, B0TFR4)
  L-homoserine + NADP(+) = L-aspartate 4-semialdehyde + NADPH + H(+) [RHEA:15761]
Step 4 of 5: homoserine kinase (EC 2.7.1.39). Genes: thrB (HM1_1938, B0TFR6)
  L-homoserine + ATP = O-phospho-L-homoserine + ADP + H(+) [RHEA:13985]
Step 5 of 5: threonine synthase (EC 4.2.3.1). Genes: thrC (HM1_2697, B0TBV3), thrC (HM1_1937, B0TFR5)
  O-phospho-L-homoserine + H2O = L-threonine + phosphate [RHEA:10840]
